IMP biosynthesis via de novo pathway in Streptococcus troglodytae

Class: Purine metabolism. Proteins placed by automatic annotation (unreviewed entries).

Sub-pathway: IMP from 5-formamido-1-(5-phospho-D-ribosyl)imidazole-4-carboxamide
Step 1 of 1: IMP cyclohydrolase (EC 3.5.4.10); phosphoribosylaminoimidazolecarboxamide formyltransferase (EC 2.1.2.3). Genes: purH (SRT_00480, A0A1L7LGQ3)
  IMP + H2O = 5-formamido-1-(5-phospho-D-ribosyl)imidazole-4-carboxamide [RHEA:18445]
  (6R)-10-formyltetrahydrofolate + 5-amino-1-(5-phospho-beta-D-ribosyl)imidazole-4-carboxamide = 5-formamido-1-(5-phospho-D-ribosyl)imidazole-4-carboxamide + (6S)-5,6,7,8-tetrahydrofolate [RHEA:22192]

Sub-pathway: N(1)-(5-phospho-D-ribosyl)glycinamide from 5-phospho-alpha-D-ribose 1-diphosphate
Step 1 of 2: amidophosphoribosyltransferase (EC 2.4.2.14). Genes: purF (SRT_00440, A0A1L7LGI8)
  5-phospho-beta-D-ribosylamine + L-glutamate + diphosphate = 5-phospho-alpha-D-ribose 1-diphosphate + L-glutamine + H2O [RHEA:14905]
Step 2 of 2: phosphoribosylamine--glycine ligase (EC 6.3.4.13). Genes: purD (SRT_00550, A0A1L7LGN5)
  5-phospho-beta-D-ribosylamine + glycine + ATP = N(1)-(5-phospho-beta-D-ribosyl)glycinamide + ADP + phosphate + H(+) [RHEA:17453]

Sub-pathway: N(2)-formyl-N(1)-(5-phospho-D-ribosyl)glycinamide from N(1)-(5-phospho-D-ribosyl)glycinamide (10-formyl THF route)
Step 1 of 1: phosphoribosylglycinamide formyltransferase 1 (EC 2.1.2.2). Genes: purN (SRT_00470, A0A1L7LGQ1)
  N(1)-(5-phospho-beta-D-ribosyl)glycinamide + (6R)-10-formyltetrahydrofolate = N(2)-formyl-N(1)-(5-phospho-beta-D-ribosyl)glycinamide + (6S)-5,6,7,8-tetrahydrofolate + H(+) [RHEA:15053]

Sub-pathway: 5-amino-1-(5-phospho-D-ribosyl)imidazole from N(2)-formyl-N(1)-(5-phospho-D-ribosyl)glycinamide
Step 2 of 2: phosphoribosylformylglycinamidine cyclo-ligase (EC 6.3.3.1). Genes: purM (SRT_00460, A0A1L7LGI5)
  2-formamido-N(1)-(5-O-phospho-beta-D-ribosyl)acetamidine + ATP = 5-amino-1-(5-phospho-beta-D-ribosyl)imidazole + ADP + phosphate + H(+) [RHEA:23032]

Sub-pathway: 5-amino-1-(5-phospho-D-ribosyl)imidazole-4-carboxylate from 5-amino-1-(5-phospho-D-ribosyl)imidazole (N5-CAIR route)
Step 1 of 2: 5-(carboxyamino)imidazole ribonucleotide synthase (EC 6.3.4.18). Genes: purK (SRT_00580, A0A1L7LGR2)
  5-amino-1-(5-phospho-beta-D-ribosyl)imidazole + hydrogencarbonate + ATP = 5-carboxyamino-1-(5-phospho-D-ribosyl)imidazole + ADP + phosphate + 2 H(+) [RHEA:19317]
Step 2 of 2: 5-(carboxyamino)imidazole ribonucleotide mutase (EC 5.4.99.18). Genes: purE (SRT_00570, A0A1L7LGQ7)
  5-carboxyamino-1-(5-phospho-D-ribosyl)imidazole + H(+) = 5-amino-1-(5-phospho-D-ribosyl)imidazole-4-carboxylate [RHEA:13193]

Sub-pathway: 5-amino-1-(5-phospho-D-ribosyl)imidazole-4-carboxamide from 5-amino-1-(5-phospho-D-ribosyl)imidazole-4-carboxylate
Step 1 of 2: phosphoribosylaminoimidazolesuccinocarboxamide synthase (EC 6.3.2.6). Genes: purC (SRT_00410, A0A1L7LGZ6)
  5-amino-1-(5-phospho-D-ribosyl)imidazole-4-carboxylate + L-aspartate + ATP = (2S)-2-[5-amino-1-(5-phospho-beta-D-ribosyl)imidazole-4-carboxamido]succinate + ADP + phosphate + 2 H(+) [RHEA:22628]
Step 2 of 2: adenylosuccinate lyase (EC 4.3.2.2). Genes: SRT_00640 (A0A1L7LGK4)
  N(6)-(1,2-dicarboxyethyl)-AMP = fumarate + AMP [RHEA:16853]
  (2S)-2-[5-amino-1-(5-phospho-beta-D-ribosyl)imidazole-4-carboxamido]succinate = 5-amino-1-(5-phospho-beta-D-ribosyl)imidazole-4-carboxamide + fumarate [RHEA:23920]
